Murein Biosynthesis in Nocardia inohanensis NBRC 100128
Subsystem of EMBL GEMs Nocardia inohanensis NBRC 100128, a genome-scale metabolic model of Nocardia inohanensis NBRC 100128. It holds 9 reactions and 5 genes.
The model file names no subsystems; reactions are grouped by the subsystem or pathway that their identifiers have in BiGG, VMH, KEGG or MetaCyc, so a group may be only a fragment of its pathway.

1. Murein D,D-carboxypeptidase (murein5p3p) (periplasm), EC 3.4.16.4
   H2O + Two linked disacharide pentapeptide and tripeptide murein units (uncrosslinked, middle of chain) -> D-Alanine + Two linked disacharide tetrapeptide and tripeptide murein units (uncrosslinked, middle of chain)  (periplasm)
   Genes: WP_084523239.1

2. Murein L,D-carboxypeptidase (murein4p3p) (periplasm), EC 3.4.17.13
   H2O + Two linked disacharide tetrapeptide and tripeptide murein units (uncrosslinked, middle of chain) -> D-Alanine + Two linked disacharide tripeptide murein units (uncrosslinked, middle of chain)  (periplasm)

3. Murein polymerizing transglycosylase
   2 Undecaprenyl-diphospho-N-acetylmuramoyl-(N-acetylglucosamine)-L-ala-D-glu-meso-2,6-diaminopimeloyl-D-ala-D-ala [cytosol] -> 2 H+ [cytosol] + 2 Undecaprenyl diphosphate [cytosol] + Two linked disacharide pentapeptide murein units (uncrosslinked, middle of chain) [periplasm]
   Genes: WP_067826075.1 or WP_084523660.1 or WP_084523840.1

4. Murein crosslinking transpeptidase 1A:(A2pm->D-ala) (periplasm)
   Two linked disacharide pentapeptide murein units (uncrosslinked, middle of chain) -> D-Alanine + Two disacharide linked murein units, pentapeptide crosslinked tetrapeptide (A2pm->D-ala) (middle of chain)  (periplasm)
   Genes: WP_067826075.1 or WP_084523660.1 or WP_084523935.1

5. Murein D,D-carboxypeptidase (murein5px4p) (periplasm), EC 3.4.16.4
   H2O + Two disacharide linked murein units, pentapeptide crosslinked tetrapeptide (A2pm->D-ala) (middle of chain) -> D-Alanine + Two disacharide linked murein units, tetrapeptide corsslinked tetrapeptide (A2pm->D-ala) (middle of chain)  (periplasm)
   Genes: WP_084523239.1

6. Murein crosslinking transpeptidase 1B:(A2pm->A2pm) (periplasm)
   Two linked disacharide pentapeptide murein units (uncrosslinked, middle of chain) -> D-Alanyl-D-alanine + Two disacharide linked murein units, pentapeptide corsslinked tripeptide (A2pm->A2pm) (middle of chain)  (periplasm)
   Genes: WP_067826075.1 or WP_084523660.1 or WP_084523935.1

7. Murein D,D-carboxypeptidase (murein5p5p) (periplasm), EC 3.4.16.4
   H2O + Two linked disacharide pentapeptide murein units (uncrosslinked, middle of chain) -> D-Alanine + Two linked disacharide pentapeptide and tetrapeptide murein units (uncrosslinked, middle of chain)  (periplasm)
   Genes: WP_084523239.1

8. Murein D,D-carboxypeptidase (murein5p4p) (periplasm), EC 3.4.16.4
   H2O + Two linked disacharide pentapeptide and tetrapeptide murein units (uncrosslinked, middle of chain) -> D-Alanine + Two linked disacharide tetrapeptide murein units (uncrosslinked, middle of chain)  (periplasm)
   Genes: WP_084523239.1

9. Murein L,D-carboxypeptidase (murein4p4p) (periplasm), EC 3.4.17.13
   H2O + Two linked disacharide tetrapeptide murein units (uncrosslinked, middle of chain) -> D-Alanine + Two linked disacharide tetrapeptide and tripeptide murein units (uncrosslinked, middle of chain)  (periplasm)